Flp/Tad pili in Escherichia coli O157 H7 str Sakai

Genome GCF_000008865.2 (Gammaproteobacteria); 1 of 12 orthologous groups present.

- TadD, Flp/Tad pilus assembly pilotin TadD, contains TPR repeats (COG5010): ECs_0600 (NP_308627.1, 990 aa)
Not found in this genome: CpaA (COG4960), CpaB (COG3745), CpaC (COG4964), CpaE (COG4963), CpaF (COG4962), Flp (COG3847), RcpB (COG6008), TadB (COG4965), TadC (COG2064), TadE (COG4961), TadF (COG6007)
